PanModelwithfullOG (Yeast-Species-GEMs, pan): Inositol phosphate metabolism (part 2 of 2)
Organism: Saccharomyces cerevisiae S288C
200 reactions and 31 genes.

103. phosphatidylinositol 4-kinase (1-18:1, 2-18:1), Golgi membrane (r_2843), EC 2.7.1.67
   ATP + 1-phosphatidyl-1D-myo-inositol (1-18:1, 2-18:1) => H+ + ADP + 1-phosphatidyl-1D-myo-inositol 4-phosphate (1-18:1, 2-18:1)  (Golgi membrane)
   Genes: (FRQ1 and Hanseniaspora_vinae@Seq_2657) or (FRQ1 and PIK1)

104. PI 4-P phosphatase (1-18:1, 2-18:1), Golgi membrane (r_3175), EC 3.1.3.-
   H2O + 1-phosphatidyl-1D-myo-inositol 4-phosphate (1-18:1, 2-18:1) => phosphate + 1-phosphatidyl-1D-myo-inositol (1-18:1, 2-18:1)  (Golgi membrane)
   Genes: SAC1 or yHMPu5000035675_Kregervanrija_fluxuum@Seq_1463

105. PI 3,5-P2 phosphatase (1-16:0, 2-16:1), cell envelope (r_3176), EC 3.1.3.-, 3.1.3.36
   H2O + 1-phosphatidyl-1D-myo-inositol 3,5-bisphosphate (1-16:0, 2-16:1) => 1-phosphatidyl-1D-myo-inositol 3-phosphate (1-16:0, 2-16:1) + phosphate  (cell envelope)
   Genes: INP52

106. PI 3-P phosphatase (1-16:0, 2-16:1), cell envelope (r_3112), EC 3.1.3.-, 3.1.3.36
   H2O + 1-phosphatidyl-1D-myo-inositol 3-phosphate (1-16:0, 2-16:1) => 1-phosphatidyl-1D-myo-inositol (1-16:0, 2-16:1) + phosphate  (cell envelope)
   Genes: INP52

107. phosphatidylinositol 4-kinase (1-16:0, 2-16:1), cell envelope (r_2820), EC 2.7.1.67
   ATP + 1-phosphatidyl-1D-myo-inositol (1-16:0, 2-16:1) => H+ + ADP + 1-phosphatidyl-1D-myo-inositol 4-phosphate (1-16:0, 2-16:1)  (cell envelope)
   Genes: Lachancea_waltii@Seq_3660 or Lachancea_waltii@Seq_4972 or LSB6 or STT4 or yHMPu5000034952_Citeromyces_siamensis@Seq_886

108. PI 4-P 5-kinase (1-16:0, 2-16:1), cell envelope (r_2868), EC 2.7.1.68
   ATP + 1-phosphatidyl-1D-myo-inositol 4-phosphate (1-16:0, 2-16:1) => H+ + ADP + 1-phosphatidyl-1D-myo-inositol 4,5-bisphosphate (1-16:0, 2-16:1)  (cell envelope)
   Genes: MSS4 or yHAB143_Kazachstania_siamensis@Seq_2674

109. PI 4,5-P2 phosphatase (1-16:0, 2-16:1), cell envelope (r_3192), EC 3.1.3.-, 3.1.3.36
   1-phosphatidyl-1D-myo-inositol 4,5-bisphosphate (1-16:0, 2-16:1) + H2O => 1-phosphatidyl-1D-myo-inositol 4-phosphate (1-16:0, 2-16:1) + phosphate  (cell envelope)
   Genes: INP52

110. PI 4-P phosphatase (1-16:0, 2-16:1), cell envelope (r_3144), EC 3.1.3.-, 3.1.3.36
   1-phosphatidyl-1D-myo-inositol 4-phosphate (1-16:0, 2-16:1) + H2O => 1-phosphatidyl-1D-myo-inositol (1-16:0, 2-16:1) + phosphate  (cell envelope)
   Genes: INP52

111. PI 3,5-P2 phosphatase (1-16:1, 2-16:1), cell envelope (r_3177), EC 3.1.3.-, 3.1.3.36
   H2O + 1-phosphatidyl-1D-myo-inositol 3,5-bisphosphate (1-16:1, 2-16:1) => phosphate + 1-phosphatidyl-1D-myo-inositol 3-phosphate (1-16:1, 2-16:1)  (cell envelope)
   Genes: INP52

112. PI 3-P phosphatase (1-16:1, 2-16:1), cell envelope (r_3113), EC 3.1.3.-, 3.1.3.36
   H2O + 1-phosphatidyl-1D-myo-inositol 3-phosphate (1-16:1, 2-16:1) => 1-phosphatidyl-1D-myo-inositol (1-16:1, 2-16:1) + phosphate  (cell envelope)
   Genes: INP52

113. phosphatidylinositol 4-kinase (1-16:1, 2-16:1), cell envelope (r_2821), EC 2.7.1.67
   ATP + 1-phosphatidyl-1D-myo-inositol (1-16:1, 2-16:1) => H+ + ADP + 1-phosphatidyl-1D-myo-inositol 4-phosphate (1-16:1, 2-16:1)  (cell envelope)
   Genes: Lachancea_waltii@Seq_3660 or Lachancea_waltii@Seq_4972 or LSB6 or STT4 or yHMPu5000034952_Citeromyces_siamensis@Seq_886

114. PI 4-P 5-kinase (1-16:1, 2-16:1), cell envelope (r_2869), EC 2.7.1.68
   ATP + 1-phosphatidyl-1D-myo-inositol 4-phosphate (1-16:1, 2-16:1) => H+ + ADP + 1-phosphatidyl-1D-myo-inositol 4,5-bisphosphate (1-16:1, 2-16:1)  (cell envelope)
   Genes: MSS4 or yHAB143_Kazachstania_siamensis@Seq_2674

115. PI 4,5-P2 phosphatase (1-16:1, 2-16:1), cell envelope (r_3193), EC 3.1.3.-, 3.1.3.36
   1-phosphatidyl-1D-myo-inositol 4,5-bisphosphate (1-16:1, 2-16:1) + H2O => 1-phosphatidyl-1D-myo-inositol 4-phosphate (1-16:1, 2-16:1) + phosphate  (cell envelope)
   Genes: INP52

116. PI 4-P phosphatase (1-16:1, 2-16:1), cell envelope (r_3145), EC 3.1.3.-, 3.1.3.36
   1-phosphatidyl-1D-myo-inositol 4-phosphate (1-16:1, 2-16:1) + H2O => 1-phosphatidyl-1D-myo-inositol (1-16:1, 2-16:1) + phosphate  (cell envelope)
   Genes: INP52

117. PI 3,5-P2 phosphatase (1-18:0, 2-16:1), cell envelope (r_3178), EC 3.1.3.-, 3.1.3.36
   H2O + 1-phosphatidyl-1D-myo-inositol 3,5-bisphosphate (1-18:0, 2-16:1) => phosphate + 1-phosphatidyl-1D-myo-inositol 3-phosphate (1-18:0, 2-16:1)  (cell envelope)
   Genes: INP52

118. PI 3-P phosphatase (1-18:0, 2-16:1), cell envelope (r_3114), EC 3.1.3.-, 3.1.3.36
   H2O + 1-phosphatidyl-1D-myo-inositol 3-phosphate (1-18:0, 2-16:1) => 1-phosphatidyl-1D-myo-inositol (1-18:0, 2-16:1) + phosphate  (cell envelope)
   Genes: INP52

119. phosphatidylinositol 4-kinase (1-18:0, 2-16:1), cell envelope (r_2822), EC 2.7.1.67
   ATP + 1-phosphatidyl-1D-myo-inositol (1-18:0, 2-16:1) => H+ + ADP + 1-phosphatidyl-1D-myo-inositol 4-phosphate (1-18:0, 2-16:1)  (cell envelope)
   Genes: Lachancea_waltii@Seq_3660 or Lachancea_waltii@Seq_4972 or LSB6 or STT4 or yHMPu5000034952_Citeromyces_siamensis@Seq_886

120. PI 4-P 5-kinase (1-18:0, 2-16:1), cell envelope (r_2870), EC 2.7.1.68
   ATP + 1-phosphatidyl-1D-myo-inositol 4-phosphate (1-18:0, 2-16:1) => H+ + ADP + 1-phosphatidyl-1D-myo-inositol 4,5-bisphosphate (1-18:0, 2-16:1)  (cell envelope)
   Genes: MSS4 or yHAB143_Kazachstania_siamensis@Seq_2674

121. PI 4,5-P2 phosphatase (1-18:0, 2-16:1), cell envelope (r_3194), EC 3.1.3.-, 3.1.3.36
   1-phosphatidyl-1D-myo-inositol 4,5-bisphosphate (1-18:0, 2-16:1) + H2O => 1-phosphatidyl-1D-myo-inositol 4-phosphate (1-18:0, 2-16:1) + phosphate  (cell envelope)
   Genes: INP52

122. PI 4-P phosphatase (1-18:0, 2-16:1), cell envelope (r_3146), EC 3.1.3.-, 3.1.3.36
   1-phosphatidyl-1D-myo-inositol 4-phosphate (1-18:0, 2-16:1) + H2O => 1-phosphatidyl-1D-myo-inositol (1-18:0, 2-16:1) + phosphate  (cell envelope)
   Genes: INP52

123. PI 3,5-P2 phosphatase (1-18:1, 2-16:1), cell envelope (r_3179), EC 3.1.3.-, 3.1.3.36
   H2O + 1-phosphatidyl-1D-myo-inositol 3,5-bisphosphate (1-18:1, 2-16:1) => phosphate + 1-phosphatidyl-1D-myo-inositol 3-phosphate (1-18:1, 2-16:1)  (cell envelope)
   Genes: INP52

124. PI 3-P phosphatase (1-18:1, 2-16:1), cell envelope (r_3115), EC 3.1.3.-, 3.1.3.36
   H2O + 1-phosphatidyl-1D-myo-inositol 3-phosphate (1-18:1, 2-16:1) => 1-phosphatidyl-1D-myo-inositol (1-18:1, 2-16:1) + phosphate  (cell envelope)
   Genes: INP52

125. phosphatidylinositol 4-kinase (1-18:1, 2-16:1), cell envelope (r_2823), EC 2.7.1.67
   ATP + 1-phosphatidyl-1D-myo-inositol (1-18:1, 2-16:1) => H+ + ADP + 1-phosphatidyl-1D-myo-inositol 4-phosphate (1-18:1, 2-16:1)  (cell envelope)
   Genes: Lachancea_waltii@Seq_3660 or Lachancea_waltii@Seq_4972 or LSB6 or STT4 or yHMPu5000034952_Citeromyces_siamensis@Seq_886

126. PI 4-P 5-kinase (1-18:1, 2-16:1), cell envelope (r_2871), EC 2.7.1.68
   ATP + 1-phosphatidyl-1D-myo-inositol 4-phosphate (1-18:1, 2-16:1) => H+ + ADP + 1-phosphatidyl-1D-myo-inositol 4,5-bisphosphate (1-18:1, 2-16:1)  (cell envelope)
   Genes: MSS4 or yHAB143_Kazachstania_siamensis@Seq_2674

127. PI 4,5-P2 phosphatase (1-18:1, 2-16:1), cell envelope (r_3195), EC 3.1.3.-, 3.1.3.36
   1-phosphatidyl-1D-myo-inositol 4,5-bisphosphate (1-18:1, 2-16:1) + H2O => 1-phosphatidyl-1D-myo-inositol 4-phosphate (1-18:1, 2-16:1) + phosphate  (cell envelope)
   Genes: INP52

128. PI 4-P phosphatase (1-18:1, 2-16:1), cell envelope (r_3147), EC 3.1.3.-, 3.1.3.36
   1-phosphatidyl-1D-myo-inositol 4-phosphate (1-18:1, 2-16:1) + H2O => 1-phosphatidyl-1D-myo-inositol (1-18:1, 2-16:1) + phosphate  (cell envelope)
   Genes: INP52

129. PI 3,5-P2 phosphatase (1-16:0, 2-18:1), cell envelope (r_3180), EC 3.1.3.-, 3.1.3.36
   H2O + 1-phosphatidyl-1D-myo-inositol 3,5-bisphosphate (1-16:0, 2-18:1) => phosphate + 1-phosphatidyl-1D-myo-inositol 3-phosphate (1-16:0, 2-18:1)  (cell envelope)
   Genes: INP52

130. PI 3-P phosphatase (1-16:0, 2-18:1), cell envelope (r_3116), EC 3.1.3.-, 3.1.3.36
   H2O + 1-phosphatidyl-1D-myo-inositol 3-phosphate (1-16:0, 2-18:1) => 1-phosphatidyl-1D-myo-inositol (1-16:0, 2-18:1) + phosphate  (cell envelope)
   Genes: INP52

131. phosphatidylinositol 4-kinase (1-16:0, 2-18:1), cell envelope (r_2824), EC 2.7.1.67
   ATP + 1-phosphatidyl-1D-myo-inositol (1-16:0, 2-18:1) => H+ + ADP + 1-phosphatidyl-1D-myo-inositol 4-phosphate (1-16:0, 2-18:1)  (cell envelope)
   Genes: Lachancea_waltii@Seq_3660 or Lachancea_waltii@Seq_4972 or LSB6 or STT4 or yHMPu5000034952_Citeromyces_siamensis@Seq_886

132. PI 4-P 5-kinase (1-16:0, 2-18:1), cell envelope (r_2872), EC 2.7.1.68
   ATP + 1-phosphatidyl-1D-myo-inositol 4-phosphate (1-16:0, 2-18:1) => H+ + ADP + 1-phosphatidyl-1D-myo-inositol 4,5-bisphosphate (1-16:0, 2-18:1)  (cell envelope)
   Genes: MSS4 or yHAB143_Kazachstania_siamensis@Seq_2674

133. PI 4,5-P2 phosphatase (1-16:0, 2-18:1), cell envelope (r_3196), EC 3.1.3.-, 3.1.3.36
   1-phosphatidyl-1D-myo-inositol 4,5-bisphosphate (1-16:0, 2-18:1) + H2O => 1-phosphatidyl-1D-myo-inositol 4-phosphate (1-16:0, 2-18:1) + phosphate  (cell envelope)
   Genes: INP52

134. PI 4-P phosphatase (1-16:0, 2-18:1), cell envelope (r_3148), EC 3.1.3.-, 3.1.3.36
   1-phosphatidyl-1D-myo-inositol 4-phosphate (1-16:0, 2-18:1) + H2O => 1-phosphatidyl-1D-myo-inositol (1-16:0, 2-18:1) + phosphate  (cell envelope)
   Genes: INP52

135. PI 3,5-P2 phosphatase (1-16:1, 2-18:1), cell envelope (r_3181), EC 3.1.3.-, 3.1.3.36
   H2O + 1-phosphatidyl-1D-myo-inositol 3,5-bisphosphate (1-16:1, 2-18:1) => phosphate + 1-phosphatidyl-1D-myo-inositol 3-phosphate (1-16:1, 2-18:1)  (cell envelope)
   Genes: INP52

136. PI 3-P phosphatase (1-16:1, 2-18:1), cell envelope (r_3117), EC 3.1.3.-, 3.1.3.36
   H2O + 1-phosphatidyl-1D-myo-inositol 3-phosphate (1-16:1, 2-18:1) => 1-phosphatidyl-1D-myo-inositol (1-16:1, 2-18:1) + phosphate  (cell envelope)
   Genes: INP52

137. phosphatidylinositol 4-kinase (1-16:1, 2-18:1), cell envelope (r_2825), EC 2.7.1.67
   ATP + 1-phosphatidyl-1D-myo-inositol (1-16:1, 2-18:1) => H+ + ADP + 1-phosphatidyl-1D-myo-inositol 4-phosphate (1-16:1, 2-18:1)  (cell envelope)
   Genes: Lachancea_waltii@Seq_3660 or Lachancea_waltii@Seq_4972 or LSB6 or STT4 or yHMPu5000034952_Citeromyces_siamensis@Seq_886

138. PI 4-P 5-kinase (1-16:1, 2-18:1), cell envelope (r_2873), EC 2.7.1.68
   ATP + 1-phosphatidyl-1D-myo-inositol 4-phosphate (1-16:1, 2-18:1) => H+ + ADP + 1-phosphatidyl-1D-myo-inositol 4,5-bisphosphate (1-16:1, 2-18:1)  (cell envelope)
   Genes: MSS4 or yHAB143_Kazachstania_siamensis@Seq_2674

139. PI 4,5-P2 phosphatase (1-16:1, 2-18:1), cell envelope (r_3197), EC 3.1.3.-, 3.1.3.36
   1-phosphatidyl-1D-myo-inositol 4,5-bisphosphate (1-16:1, 2-18:1) + H2O => 1-phosphatidyl-1D-myo-inositol 4-phosphate (1-16:1, 2-18:1) + phosphate  (cell envelope)
   Genes: INP52

140. PI 4-P phosphatase (1-16:1, 2-18:1), cell envelope (r_3149), EC 3.1.3.-, 3.1.3.36
   1-phosphatidyl-1D-myo-inositol 4-phosphate (1-16:1, 2-18:1) + H2O => 1-phosphatidyl-1D-myo-inositol (1-16:1, 2-18:1) + phosphate  (cell envelope)
   Genes: INP52

141. PI 3,5-P2 phosphatase (1-18:0, 2-18:1), cell envelope (r_3182), EC 3.1.3.-, 3.1.3.36
   H2O + 1-phosphatidyl-1D-myo-inositol 3,5-bisphosphate (1-18:0, 2-18:1) => phosphate + 1-phosphatidyl-1D-myo-inositol 3-phosphate (1-18:0, 2-18:1)  (cell envelope)
   Genes: INP52

142. PI 3-P phosphatase (1-18:0, 2-18:1), cell envelope (r_3118), EC 3.1.3.-, 3.1.3.36
   H2O + 1-phosphatidyl-1D-myo-inositol 3-phosphate (1-18:0, 2-18:1) => 1-phosphatidyl-1D-myo-inositol (1-18:0, 2-18:1) + phosphate  (cell envelope)
   Genes: INP52

143. phosphatidylinositol 4-kinase (1-18:0, 2-18:1), cell envelope (r_2826), EC 2.7.1.67
   ATP + 1-phosphatidyl-1D-myo-inositol (1-18:0, 2-18:1) => H+ + ADP + 1-phosphatidyl-1D-myo-inositol 4-phosphate (1-18:0, 2-18:1)  (cell envelope)
   Genes: Lachancea_waltii@Seq_3660 or Lachancea_waltii@Seq_4972 or LSB6 or STT4 or yHMPu5000034952_Citeromyces_siamensis@Seq_886

144. PI 4-P 5-kinase (1-18:0, 2-18:1), cell envelope (r_2874), EC 2.7.1.68
   ATP + 1-phosphatidyl-1D-myo-inositol 4-phosphate (1-18:0, 2-18:1) => H+ + ADP + 1-phosphatidyl-1D-myo-inositol 4,5-bisphosphate (1-18:0, 2-18:1)  (cell envelope)
   Genes: MSS4 or yHAB143_Kazachstania_siamensis@Seq_2674

145. PI 4,5-P2 phosphatase (1-18:0, 2-18:1), cell envelope (r_3198), EC 3.1.3.-, 3.1.3.36
   1-phosphatidyl-1D-myo-inositol 4,5-bisphosphate (1-18:0, 2-18:1) + H2O => 1-phosphatidyl-1D-myo-inositol 4-phosphate (1-18:0, 2-18:1) + phosphate  (cell envelope)
   Genes: INP52

146. PI 4-P phosphatase (1-18:0, 2-18:1), cell envelope (r_3150), EC 3.1.3.-, 3.1.3.36
   1-phosphatidyl-1D-myo-inositol 4-phosphate (1-18:0, 2-18:1) + H2O => 1-phosphatidyl-1D-myo-inositol (1-18:0, 2-18:1) + phosphate  (cell envelope)
   Genes: INP52

147. PI 3,5-P2 phosphatase (1-18:1, 2-18:1), cell envelope (r_3183), EC 3.1.3.-, 3.1.3.36
   H2O + 1-phosphatidyl-1D-myo-inositol 3,5-bisphosphate (1-18:1, 2-18:1) => phosphate + 1-phosphatidyl-1D-myo-inositol 3-phosphate (1-18:1, 2-18:1)  (cell envelope)
   Genes: INP52

148. PI 3-P phosphatase (1-18:1, 2-18:1), cell envelope (r_3119), EC 3.1.3.-, 3.1.3.36
   H2O + 1-phosphatidyl-1D-myo-inositol 3-phosphate (1-18:1, 2-18:1) => 1-phosphatidyl-1D-myo-inositol (1-18:1, 2-18:1) + phosphate  (cell envelope)
   Genes: INP52

149. phosphatidylinositol 4-kinase (1-18:1, 2-18:1), cell envelope (r_2827), EC 2.7.1.67
   ATP + 1-phosphatidyl-1D-myo-inositol (1-18:1, 2-18:1) => H+ + ADP + 1-phosphatidyl-1D-myo-inositol 4-phosphate (1-18:1, 2-18:1)  (cell envelope)
   Genes: Lachancea_waltii@Seq_3660 or Lachancea_waltii@Seq_4972 or LSB6 or STT4 or yHMPu5000034952_Citeromyces_siamensis@Seq_886

150. PI 4-P 5-kinase (1-18:1, 2-18:1), cell envelope (r_2875), EC 2.7.1.68
   ATP + 1-phosphatidyl-1D-myo-inositol 4-phosphate (1-18:1, 2-18:1) => H+ + ADP + 1-phosphatidyl-1D-myo-inositol 4,5-bisphosphate (1-18:1, 2-18:1)  (cell envelope)
   Genes: MSS4 or yHAB143_Kazachstania_siamensis@Seq_2674

151. PI 4,5-P2 phosphatase (1-18:1, 2-18:1), cell envelope (r_3199), EC 3.1.3.-, 3.1.3.36
   1-phosphatidyl-1D-myo-inositol 4,5-bisphosphate (1-18:1, 2-18:1) + H2O => 1-phosphatidyl-1D-myo-inositol 4-phosphate (1-18:1, 2-18:1) + phosphate  (cell envelope)
   Genes: INP52

152. PI 4-P phosphatase (1-18:1, 2-18:1), cell envelope (r_3151), EC 3.1.3.-, 3.1.3.36
   1-phosphatidyl-1D-myo-inositol 4-phosphate (1-18:1, 2-18:1) + H2O => 1-phosphatidyl-1D-myo-inositol (1-18:1, 2-18:1) + phosphate  (cell envelope)
   Genes: INP52

153. PI 3,5-P2 phosphatase (1-16:0, 2-16:1), cytoplasm (r_3184), EC 3.1.3.-, 3.1.3.36
   H2O + 1-phosphatidyl-1D-myo-inositol 3,5-bisphosphate (1-16:0, 2-16:1) => phosphate + 1-phosphatidyl-1D-myo-inositol 3-phosphate (1-16:0, 2-16:1)  (cytoplasm)
   Genes: INP52

154. PI 3-P phosphatase (1-16:0, 2-16:1), cytoplasm (r_3120), EC 3.1.3.-, 3.1.3.36, 3.1.3.64
   H2O + 1-phosphatidyl-1D-myo-inositol 3-phosphate (1-16:0, 2-16:1) => phosphate + 1-phosphatidyl-1D-myo-inositol (1-16:0, 2-16:1)  (cytoplasm)
   Genes: YMR1 or INP52 or yHMPu5000034615_Saturnispora_zaruensis@Seq_2105

155. PI 3,5-P2 phosphatase (1-16:1, 2-16:1), cytoplasm (r_3185), EC 3.1.3.-, 3.1.3.36
   H2O + 1-phosphatidyl-1D-myo-inositol 3,5-bisphosphate (1-16:1, 2-16:1) => phosphate + 1-phosphatidyl-1D-myo-inositol 3-phosphate (1-16:1, 2-16:1)  (cytoplasm)
   Genes: INP52

156. PI 3-P phosphatase (1-16:1, 2-16:1), cytoplasm (r_3121), EC 3.1.3.-, 3.1.3.36, 3.1.3.64
   H2O + 1-phosphatidyl-1D-myo-inositol 3-phosphate (1-16:1, 2-16:1) => phosphate + 1-phosphatidyl-1D-myo-inositol (1-16:1, 2-16:1)  (cytoplasm)
   Genes: YMR1 or INP52 or yHMPu5000034615_Saturnispora_zaruensis@Seq_2105

157. PI 3,5-P2 phosphatase (1-18:0, 2-16:1), cytoplasm (r_3186), EC 3.1.3.-, 3.1.3.36
   H2O + 1-phosphatidyl-1D-myo-inositol 3,5-bisphosphate (1-18:0, 2-16:1) => phosphate + 1-phosphatidyl-1D-myo-inositol 3-phosphate (1-18:0, 2-16:1)  (cytoplasm)
   Genes: INP52

158. PI 3-P phosphatase (1-18:0, 2-16:1), cytoplasm (r_3122), EC 3.1.3.-, 3.1.3.36, 3.1.3.64
   H2O + 1-phosphatidyl-1D-myo-inositol 3-phosphate (1-18:0, 2-16:1) => phosphate + 1-phosphatidyl-1D-myo-inositol (1-18:0, 2-16:1)  (cytoplasm)
   Genes: YMR1 or INP52 or yHMPu5000034615_Saturnispora_zaruensis@Seq_2105

159. PI 3,5-P2 phosphatase (1-18:1, 2-16:1), cytoplasm (r_3187), EC 3.1.3.-, 3.1.3.36
   H2O + 1-phosphatidyl-1D-myo-inositol 3,5-bisphosphate (1-18:1, 2-16:1) => phosphate + 1-phosphatidyl-1D-myo-inositol 3-phosphate (1-18:1, 2-16:1)  (cytoplasm)
   Genes: INP52

160. PI 3-P phosphatase (1-18:1, 2-16:1), cytoplasm (r_3123), EC 3.1.3.-, 3.1.3.36, 3.1.3.64
   H2O + 1-phosphatidyl-1D-myo-inositol 3-phosphate (1-18:1, 2-16:1) => phosphate + 1-phosphatidyl-1D-myo-inositol (1-18:1, 2-16:1)  (cytoplasm)
   Genes: YMR1 or INP52 or yHMPu5000034615_Saturnispora_zaruensis@Seq_2105

161. PI 3,5-P2 phosphatase (1-16:0, 2-18:1), cytoplasm (r_3188), EC 3.1.3.-, 3.1.3.36
   H2O + 1-phosphatidyl-1D-myo-inositol 3,5-bisphosphate (1-16:0, 2-18:1) => phosphate + 1-phosphatidyl-1D-myo-inositol 3-phosphate (1-16:0, 2-18:1)  (cytoplasm)
   Genes: INP52

162. PI 3-P phosphatase (1-16:0, 2-18:1), cytoplasm (r_3124), EC 3.1.3.-, 3.1.3.36, 3.1.3.64
   H2O + 1-phosphatidyl-1D-myo-inositol 3-phosphate (1-16:0, 2-18:1) => phosphate + 1-phosphatidyl-1D-myo-inositol (1-16:0, 2-18:1)  (cytoplasm)
   Genes: YMR1 or INP52 or yHMPu5000034615_Saturnispora_zaruensis@Seq_2105

163. PI 3,5-P2 phosphatase (1-16:1, 2-18:1), cytoplasm (r_3189), EC 3.1.3.-, 3.1.3.36
   H2O + 1-phosphatidyl-1D-myo-inositol 3,5-bisphosphate (1-16:1, 2-18:1) => phosphate + 1-phosphatidyl-1D-myo-inositol 3-phosphate (1-16:1, 2-18:1)  (cytoplasm)
   Genes: INP52

164. PI 3-P phosphatase (1-16:1, 2-18:1), cytoplasm (r_3125), EC 3.1.3.-, 3.1.3.36, 3.1.3.64
   H2O + 1-phosphatidyl-1D-myo-inositol 3-phosphate (1-16:1, 2-18:1) => phosphate + 1-phosphatidyl-1D-myo-inositol (1-16:1, 2-18:1)  (cytoplasm)
   Genes: YMR1 or INP52 or yHMPu5000034615_Saturnispora_zaruensis@Seq_2105

165. PI 3,5-P2 phosphatase (1-18:0, 2-18:1), cytoplasm (r_3190), EC 3.1.3.-, 3.1.3.36
   H2O + 1-phosphatidyl-1D-myo-inositol 3,5-bisphosphate (1-18:0, 2-18:1) => phosphate + 1-phosphatidyl-1D-myo-inositol 3-phosphate (1-18:0, 2-18:1)  (cytoplasm)
   Genes: INP52

166. PI 3-P phosphatase (1-18:0, 2-18:1), cytoplasm (r_3126), EC 3.1.3.-, 3.1.3.36, 3.1.3.64
   H2O + 1-phosphatidyl-1D-myo-inositol 3-phosphate (1-18:0, 2-18:1) => phosphate + 1-phosphatidyl-1D-myo-inositol (1-18:0, 2-18:1)  (cytoplasm)
   Genes: YMR1 or INP52 or yHMPu5000034615_Saturnispora_zaruensis@Seq_2105

167. PI 3,5-P2 phosphatase (1-18:1, 2-18:1), cytoplasm (r_3191), EC 3.1.3.-, 3.1.3.36
   H2O + 1-phosphatidyl-1D-myo-inositol 3,5-bisphosphate (1-18:1, 2-18:1) => phosphate + 1-phosphatidyl-1D-myo-inositol 3-phosphate (1-18:1, 2-18:1)  (cytoplasm)
   Genes: INP52

168. PI 3-P phosphatase (1-18:1, 2-18:1), cytoplasm (r_3127), EC 3.1.3.-, 3.1.3.36, 3.1.3.64
   H2O + 1-phosphatidyl-1D-myo-inositol 3-phosphate (1-18:1, 2-18:1) => phosphate + 1-phosphatidyl-1D-myo-inositol (1-18:1, 2-18:1)  (cytoplasm)
   Genes: YMR1 or INP52 or yHMPu5000034615_Saturnispora_zaruensis@Seq_2105

169. PI 4,5-P2 phosphatase (1-16:0, 2-16:1), cytoplasm (r_3200), EC 3.1.3.-, 3.1.3.36
   H2O + 1-phosphatidyl-1D-myo-inositol 4,5-bisphosphate (1-16:0, 2-16:1) => phosphate + 1-phosphatidyl-1D-myo-inositol 4-phosphate (1-16:0, 2-16:1)  (cytoplasm)
   Genes: INP52

170. PI 4-P phosphatase (1-16:0, 2-16:1), cytoplasm (r_3152), EC 3.1.3.-, 3.1.3.36
   H2O + 1-phosphatidyl-1D-myo-inositol 4-phosphate (1-16:0, 2-16:1) => phosphate + 1-phosphatidyl-1D-myo-inositol (1-16:0, 2-16:1)  (cytoplasm)
   Genes: INP52

171. PI 4,5-P2 phosphatase (1-16:1, 2-16:1), cytoplasm (r_3201), EC 3.1.3.-, 3.1.3.36
   H2O + 1-phosphatidyl-1D-myo-inositol 4,5-bisphosphate (1-16:1, 2-16:1) => phosphate + 1-phosphatidyl-1D-myo-inositol 4-phosphate (1-16:1, 2-16:1)  (cytoplasm)
   Genes: INP52

172. PI 4-P phosphatase (1-16:1, 2-16:1), cytoplasm (r_3153), EC 3.1.3.-, 3.1.3.36
   H2O + 1-phosphatidyl-1D-myo-inositol 4-phosphate (1-16:1, 2-16:1) => phosphate + 1-phosphatidyl-1D-myo-inositol (1-16:1, 2-16:1)  (cytoplasm)
   Genes: INP52

173. PI 4,5-P2 phosphatase (1-18:0, 2-16:1), cytoplasm (r_3202), EC 3.1.3.-, 3.1.3.36
   H2O + 1-phosphatidyl-1D-myo-inositol 4,5-bisphosphate (1-18:0, 2-16:1) => phosphate + 1-phosphatidyl-1D-myo-inositol 4-phosphate (1-18:0, 2-16:1)  (cytoplasm)
   Genes: INP52

174. PI 4-P phosphatase (1-18:0, 2-16:1), cytoplasm (r_3154), EC 3.1.3.-, 3.1.3.36
   H2O + 1-phosphatidyl-1D-myo-inositol 4-phosphate (1-18:0, 2-16:1) => phosphate + 1-phosphatidyl-1D-myo-inositol (1-18:0, 2-16:1)  (cytoplasm)
   Genes: INP52

175. PI 4,5-P2 phosphatase (1-18:1, 2-16:1), cytoplasm (r_3203), EC 3.1.3.-, 3.1.3.36
   H2O + 1-phosphatidyl-1D-myo-inositol 4,5-bisphosphate (1-18:1, 2-16:1) => phosphate + 1-phosphatidyl-1D-myo-inositol 4-phosphate (1-18:1, 2-16:1)  (cytoplasm)
   Genes: INP52

176. PI 4-P phosphatase (1-18:1, 2-16:1), cytoplasm (r_3155), EC 3.1.3.-, 3.1.3.36
   H2O + 1-phosphatidyl-1D-myo-inositol 4-phosphate (1-18:1, 2-16:1) => phosphate + 1-phosphatidyl-1D-myo-inositol (1-18:1, 2-16:1)  (cytoplasm)
   Genes: INP52

177. PI 4,5-P2 phosphatase (1-16:0, 2-18:1), cytoplasm (r_3204), EC 3.1.3.-, 3.1.3.36
   H2O + 1-phosphatidyl-1D-myo-inositol 4,5-bisphosphate (1-16:0, 2-18:1) => phosphate + 1-phosphatidyl-1D-myo-inositol 4-phosphate (1-16:0, 2-18:1)  (cytoplasm)
   Genes: INP52

178. PI 4-P phosphatase (1-16:0, 2-18:1), cytoplasm (r_3156), EC 3.1.3.-, 3.1.3.36
   H2O + 1-phosphatidyl-1D-myo-inositol 4-phosphate (1-16:0, 2-18:1) => phosphate + 1-phosphatidyl-1D-myo-inositol (1-16:0, 2-18:1)  (cytoplasm)
   Genes: INP52

179. PI 4,5-P2 phosphatase (1-16:1, 2-18:1), cytoplasm (r_3205), EC 3.1.3.-, 3.1.3.36
   H2O + 1-phosphatidyl-1D-myo-inositol 4,5-bisphosphate (1-16:1, 2-18:1) => phosphate + 1-phosphatidyl-1D-myo-inositol 4-phosphate (1-16:1, 2-18:1)  (cytoplasm)
   Genes: INP52

180. PI 4-P phosphatase (1-16:1, 2-18:1), cytoplasm (r_3157), EC 3.1.3.-, 3.1.3.36
   H2O + 1-phosphatidyl-1D-myo-inositol 4-phosphate (1-16:1, 2-18:1) => phosphate + 1-phosphatidyl-1D-myo-inositol (1-16:1, 2-18:1)  (cytoplasm)
   Genes: INP52

181. PI 4,5-P2 phosphatase (1-18:0, 2-18:1), cytoplasm (r_3206), EC 3.1.3.-, 3.1.3.36
   H2O + 1-phosphatidyl-1D-myo-inositol 4,5-bisphosphate (1-18:0, 2-18:1) => phosphate + 1-phosphatidyl-1D-myo-inositol 4-phosphate (1-18:0, 2-18:1)  (cytoplasm)
   Genes: INP52

182. PI 4-P phosphatase (1-18:0, 2-18:1), cytoplasm (r_3158), EC 3.1.3.-, 3.1.3.36
   H2O + 1-phosphatidyl-1D-myo-inositol 4-phosphate (1-18:0, 2-18:1) => phosphate + 1-phosphatidyl-1D-myo-inositol (1-18:0, 2-18:1)  (cytoplasm)
   Genes: INP52

183. PI 4,5-P2 phosphatase (1-18:1, 2-18:1), cytoplasm (r_3207), EC 3.1.3.-, 3.1.3.36
   H2O + 1-phosphatidyl-1D-myo-inositol 4,5-bisphosphate (1-18:1, 2-18:1) => phosphate + 1-phosphatidyl-1D-myo-inositol 4-phosphate (1-18:1, 2-18:1)  (cytoplasm)
   Genes: INP52

184. PI 4-P phosphatase (1-18:1, 2-18:1), cytoplasm (r_3159), EC 3.1.3.-, 3.1.3.36
   H2O + 1-phosphatidyl-1D-myo-inositol 4-phosphate (1-18:1, 2-18:1) => phosphate + 1-phosphatidyl-1D-myo-inositol (1-18:1, 2-18:1)  (cytoplasm)
   Genes: INP52

185. PI 4,5-P2 phosphatase (1-16:0, 2-16:1), ER membrane (r_3208), EC 3.1.3.36
   H2O + 1-phosphatidyl-1D-myo-inositol 4,5-bisphosphate (1-16:0, 2-16:1) => phosphate + 1-phosphatidyl-1D-myo-inositol 4-phosphate (1-16:0, 2-16:1)  (endoplasmic reticulum membrane)
   Genes: INP54

186. PI 4-P phosphatase (1-16:0, 2-16:1), ER membrane (r_3160), EC 3.1.3.-
   H2O + 1-phosphatidyl-1D-myo-inositol 4-phosphate (1-16:0, 2-16:1) => phosphate + 1-phosphatidyl-1D-myo-inositol (1-16:0, 2-16:1)  (endoplasmic reticulum membrane)
   Genes: SAC1 or yHMPu5000035675_Kregervanrija_fluxuum@Seq_1463

187. PI 4,5-P2 phosphatase (1-16:1, 2-16:1), ER membrane (r_3209), EC 3.1.3.36
   H2O + 1-phosphatidyl-1D-myo-inositol 4,5-bisphosphate (1-16:1, 2-16:1) => phosphate + 1-phosphatidyl-1D-myo-inositol 4-phosphate (1-16:1, 2-16:1)  (endoplasmic reticulum membrane)
   Genes: INP54

188. PI 4-P phosphatase (1-16:1, 2-16:1), ER membrane (r_3161), EC 3.1.3.-
   H2O + 1-phosphatidyl-1D-myo-inositol 4-phosphate (1-16:1, 2-16:1) => phosphate + 1-phosphatidyl-1D-myo-inositol (1-16:1, 2-16:1)  (endoplasmic reticulum membrane)
   Genes: SAC1 or yHMPu5000035675_Kregervanrija_fluxuum@Seq_1463

189. PI 4,5-P2 phosphatase (1-18:0, 2-16:1), ER membrane (r_3210), EC 3.1.3.36
   H2O + 1-phosphatidyl-1D-myo-inositol 4,5-bisphosphate (1-18:0, 2-16:1) => phosphate + 1-phosphatidyl-1D-myo-inositol 4-phosphate (1-18:0, 2-16:1)  (endoplasmic reticulum membrane)
   Genes: INP54

190. PI 4-P phosphatase (1-18:0, 2-16:1), ER membrane (r_3162), EC 3.1.3.-
   H2O + 1-phosphatidyl-1D-myo-inositol 4-phosphate (1-18:0, 2-16:1) => phosphate + 1-phosphatidyl-1D-myo-inositol (1-18:0, 2-16:1)  (endoplasmic reticulum membrane)
   Genes: SAC1 or yHMPu5000035675_Kregervanrija_fluxuum@Seq_1463

191. PI 4,5-P2 phosphatase (1-18:1, 2-16:1), ER membrane (r_3211), EC 3.1.3.36
   H2O + 1-phosphatidyl-1D-myo-inositol 4,5-bisphosphate (1-18:1, 2-16:1) => phosphate + 1-phosphatidyl-1D-myo-inositol 4-phosphate (1-18:1, 2-16:1)  (endoplasmic reticulum membrane)
   Genes: INP54

192. PI 4-P phosphatase (1-18:1, 2-16:1), ER membrane (r_3163), EC 3.1.3.-
   H2O + 1-phosphatidyl-1D-myo-inositol 4-phosphate (1-18:1, 2-16:1) => phosphate + 1-phosphatidyl-1D-myo-inositol (1-18:1, 2-16:1)  (endoplasmic reticulum membrane)
   Genes: SAC1 or yHMPu5000035675_Kregervanrija_fluxuum@Seq_1463

193. PI 4,5-P2 phosphatase (1-16:0, 2-18:1), ER membrane (r_3212), EC 3.1.3.36
   H2O + 1-phosphatidyl-1D-myo-inositol 4,5-bisphosphate (1-16:0, 2-18:1) => phosphate + 1-phosphatidyl-1D-myo-inositol 4-phosphate (1-16:0, 2-18:1)  (endoplasmic reticulum membrane)
   Genes: INP54

194. PI 4-P phosphatase (1-16:0, 2-18:1), ER membrane (r_3164), EC 3.1.3.-
   H2O + 1-phosphatidyl-1D-myo-inositol 4-phosphate (1-16:0, 2-18:1) => phosphate + 1-phosphatidyl-1D-myo-inositol (1-16:0, 2-18:1)  (endoplasmic reticulum membrane)
   Genes: SAC1 or yHMPu5000035675_Kregervanrija_fluxuum@Seq_1463

195. PI 4,5-P2 phosphatase (1-16:1, 2-18:1), ER membrane (r_3213), EC 3.1.3.36
   H2O + 1-phosphatidyl-1D-myo-inositol 4,5-bisphosphate (1-16:1, 2-18:1) => phosphate + 1-phosphatidyl-1D-myo-inositol 4-phosphate (1-16:1, 2-18:1)  (endoplasmic reticulum membrane)
   Genes: INP54

196. PI 4-P phosphatase (1-16:1, 2-18:1), ER membrane (r_3165), EC 3.1.3.-
   H2O + 1-phosphatidyl-1D-myo-inositol 4-phosphate (1-16:1, 2-18:1) => phosphate + 1-phosphatidyl-1D-myo-inositol (1-16:1, 2-18:1)  (endoplasmic reticulum membrane)
   Genes: SAC1 or yHMPu5000035675_Kregervanrija_fluxuum@Seq_1463

197. PI 4,5-P2 phosphatase (1-18:0, 2-18:1), ER membrane (r_3214), EC 3.1.3.36
   H2O + 1-phosphatidyl-1D-myo-inositol 4,5-bisphosphate (1-18:0, 2-18:1) => phosphate + 1-phosphatidyl-1D-myo-inositol 4-phosphate (1-18:0, 2-18:1)  (endoplasmic reticulum membrane)
   Genes: INP54

198. PI 4-P phosphatase (1-18:0, 2-18:1), ER membrane (r_3166), EC 3.1.3.-
   H2O + 1-phosphatidyl-1D-myo-inositol 4-phosphate (1-18:0, 2-18:1) => phosphate + 1-phosphatidyl-1D-myo-inositol (1-18:0, 2-18:1)  (endoplasmic reticulum membrane)
   Genes: SAC1 or yHMPu5000035675_Kregervanrija_fluxuum@Seq_1463

199. PI 4,5-P2 phosphatase (1-18:1, 2-18:1), ER membrane (r_3215), EC 3.1.3.36
   H2O + 1-phosphatidyl-1D-myo-inositol 4,5-bisphosphate (1-18:1, 2-18:1) => phosphate + 1-phosphatidyl-1D-myo-inositol 4-phosphate (1-18:1, 2-18:1)  (endoplasmic reticulum membrane)
   Genes: INP54

200. PI 4-P phosphatase (1-18:1, 2-18:1), ER membrane (r_3167), EC 3.1.3.-
   H2O + 1-phosphatidyl-1D-myo-inositol 4-phosphate (1-18:1, 2-18:1) => phosphate + 1-phosphatidyl-1D-myo-inositol (1-18:1, 2-18:1)  (endoplasmic reticulum membrane)
   Genes: SAC1 or yHMPu5000035675_Kregervanrija_fluxuum@Seq_1463